Chlorella Ohadii GEM (fayazsoleymani/c_ohadii_GEM): carotenoid cleavage
Organism: Chlorella ohadii
5 reactions and 2 genes.

- all-trans-10'-apo-beta-carotenal + oxygen => 13-apo-beta-carotenone + (2E,4E,6E)-4-methylocta-2,4,6-trienedial in the cytoplasm. all-trans-beta-apo-10'-carotenal cleavage dioxygenase (EC 1.13.11.70), encoded by KAI7842354.1.
- all-trans-lycopene + 2 oxygen => pseudoionone + 8',10-diapocarotene-8',10-dial + geranial in the cytoplasm. lycopene dioxygenase, encoded by KAI7842792.1.
- zeaxanthin + 2 oxygen => 2 3-hydroxy-beta-ionone + 4,9-dimethyldodeca-2,4,6,8,10-pentaene-1,12-dial in the cytoplasm. zeaxanthin dioxygenase (EC 1.13.11.71), encoded by KAI7842792.1.
- all-trans-lycopene + 2 oxygen => 2 pseudoionone + 4,9-dimethyldodeca-2,4,6,8,10-pentaene-1,12-dial in the cytoplasm. lycopene dioxygenase, encoded by KAI7842792.1.
- all-trans-lycopene + 2 oxygen => pseudoionone + 10',6-diapocarotene-10',6-dial + sulcatone in the cytoplasm. lycopene dioxygenase, encoded by KAI7842792.1.